Transition from vegetative to reproductive shoot apical meristem

Organism: Lolium perenne
Source: Plant Reactome R-LPR-8934257; GO: inflorescence development (GO:0010229)

Inferred computationally, by protein orthology, from the curated rice pathway; names of forms and residue numbers follow that pathway's proteins.

Part of: Inflorescence development

Steps (the source gives no order):

(1) Expression of MADS14
Outputs: LOC127292808
Location: nucleoplasm

(2) Expression of MADS15
Outputs: LOC127334111
Location: nucleoplasm
Positive regulators: FAC (Hd3a:14-3-3:FD1) | FAC (RFT1:14-3-3:FD1)
Where:
  FAC (Hd3a:14-3-3:FD1) = complex of 2 Ghost homologue of Phosphorylated FD1, Hd3a:14-3-3 tetramer
  Hd3a:14-3-3 tetramer = complex of 2 LOC127313630, 2 LOC127301742
  FAC (RFT1:14-3-3:FD1) = complex of Hd3a:14-3-3 tetramer, 2 Ghost homologue of Phosphorylated FD1 at S192

(3) Phosphorylation of FD1
Equation: FD1:CIPK3 -> Phosphorylated FD1:CIPK3
Location: nucleoplasm
Catalyst: LOC127331438, protein serine/threonine kinase activity (EC 2.7.11.-)
Where:
  FD1:CIPK3 = complex of LOC127331438, Ghost homologue of FD1
  Phosphorylated FD1:CIPK3 = complex of LOC127331438, Ghost homologue of Phosphorylated FD1 at S192

(4) Translocation of Hd3a:14-3-3 tetramer
Equation: Hd3a:GF14C heterotetramer [cytosol] -> Hd3a:14-3-3 tetramer [nucleoplasm]
Where:
  Hd3a:GF14C heterotetramer = complex of 2 LOC127301742, 2 LOC127313630

(5) Translocation of RFT1:14-3-3 tetramer
Equation: Hd3a:GF14C heterotetramer [cytosol] -> Hd3a:14-3-3 tetramer [nucleoplasm]

Genes (5): LOC127292808, LOC127301742, LOC127313630, LOC127331438, LOC127334111